Intrinsic Pathway for Apoptosis

Organism: Danio rerio
Source: Reactome R-DRE-109606; GO: intrinsic apoptotic signaling pathway (GO:0097193)

Inferred computationally, by protein orthology, from the curated human pathway; names of forms and residue numbers follow that pathway's proteins.

Parent pathway: Apoptosis
Sub-pathways:
- Activation of BH3-only proteins
- Activation, translocation and oligomerization of BAX
- BH3-only proteins associate with and inactivate anti-apoptotic BCL-2 members
- Activation of BID and translocation to mitochondria
- Apoptotic factor-mediated response

Evidence (PubMed): 14634621, 14561771, 15077149, 11711427, 12042762

Members (sub-pathways included) (38): A0A0R4IJE4, LOC100004321, apaf1, apip, badb, bcl2b, bcl2l1, bida, casp10, casp3a, casp7, casp9, cycsb, diabloa, gsdmeb, gzm3, gzm3.3, gzm3.4, mapk1, mapk3, nmt1a, pmaip1, ppp3cca, ppp3r1b, pycard, septin4a, si:ch211-212d10.1, si:dkey-10c21.1, xiap, ywhaba, ywhabb, ywhae1, ywhag1, ywhag2, ywhah, ywhaqa, ywhaqb, zgc:162239